Organism: Homo sapiens
Evidence: text mining, prediction, high-throughput screens or automatic expansion of pathway diagrams; not curated as such by hand

Text-mined or predicted regulation:
- TFDP3 (Transcription factor Dp family member 3) represses transcription of [this gene product] [ExTRI; PMID 15681052]
- Transcription factors without a cited paper, each regulates transcription of [this gene product]: EGR1, FOS [PAZAR, DoRothEA confidence D]; GATA2 [ARACNe-GTEx, PAZAR, DoRothEA confidence D]

Target: ARHGEF15
Identifier: O94989
Protein name: Rho guanine nucleotide exchange factor 15